Multi-process regulation > phosphatidylinositol and inositol phosphate system > biosynthesis > phosphatidylinositol kinase activities > phosphatidylinositol 4-phosphate 5-kinase (PIP5K)
Musa acuminata, MapMan bin assignment (PLAZA 5.0)

Identifier: 27.5.1.4.3
Parent bin: Multi-process regulation > phosphatidylinositol and inositol phosphate system > biosynthesis > phosphatidylinositol kinase activities

Genes assigned to this bin (18):
Ma00_g01000 Ma01_g06660 Ma02_g08740 Ma02_g16420 Ma02_g17160 Ma02_g24290 Ma03_g01700 Ma03_g18570 Ma03_g22030 Ma04_g30780 Ma05_g19080 Ma06_g07880 Ma06_g11450 Ma07_g04570 Ma10_g06850 Ma10_g19580 Ma11_g14300 Ma11_g18590
